Myo-inositol biosynthesis in Heterorhabditis bacteriophora

Class: Polyol metabolism. Proteins placed by automatic annotation (unreviewed entries).

Sub-pathway: myo-inositol from D-glucose 6-phosphate
Step 1 of 2: inositol-3-phosphate synthase (EC 5.5.1.4). Genes: A0A1I7XPV2
  D-glucose 6-phosphate = 1D-myo-inositol 3-phosphate [RHEA:10716]
